Protein biosynthesis > organelle machinery > mitochondrial ribosome biogenesis > large ribosomal subunit proteome > component mL103
Zea mays, MapMan bin assignment (MapMan store resource 537)

Identifier: 17.6.1.2.39
Parent bin: Protein biosynthesis > organelle machinery > mitochondrial ribosome biogenesis > large ribosomal subunit proteome

Genes assigned to this bin (1):
- LOC100191780 (uncharacterized LOC100191780)
